EMBL GEMs Streptosporangium subroseum CGMCC 4 2132: Oxidative Phosphorylation
Organism: Streptosporangium subroseum CGMCC 4 2132
18 reactions and 34 genes.
The model file names no subsystems; reactions are grouped by the subsystem or pathway that their identifiers have in BiGG, VMH, KEGG or MetaCyc, so a group may be only a fragment of its pathway.

- ATP [cytosol] + H2O [cytosol] + Calcium [extracellular space] → ADP [cytosol] + Calcium [cytosol] + H+ [cytosol] + Phosphate [cytosol]. Calcium transport via ABC system (EC 3.6.3.8), no gene assigned.
- Formate [cytosol] + 3 H+ [cytosol] + Ubiquinone-8 [cytosol] → CO2 [cytosol] + Ubiquinol-8 [cytosol] + 2 H+ [extracellular space]. Formate dehydrogenase (quinone-8: 2 protons) (EC 1.2.2.1), encoded by WP_089205903.1.
- Ubiquinone-8 [cytosol] + D-Glucose [periplasm] + H2O [periplasm] → Ubiquinol-8 [cytosol] + D-Gluconate [periplasm] + H+ [periplasm]. Glucose dehydrogenase (ubiquinone-8 as acceptor) (periplasm), encoded by WP_089206498.1 or WP_089212072.1 or WP_089212994.1.
- L-Lactate + Ubiquinone-8 → Pyruvate + Ubiquinol-8 in the cytosol. L-Lactate dehydrogenase (ubiquinone) (EC 1.1.2.3), encoded by WP_089207369.1 or (WP_089209753.1 and WP_089209754.1 and WP_089209785.1).
- H2O + Pyruvate + Ubiquinone-8 → Acetate + CO2 + Ubiquinol-8 in the cytosol. Pyruvate oxidase, encoded by WP_089210086.1.
- H+ + NADH + Ubiquinone-8 → NAD+ + Ubiquinol-8 in the cytosol. NADH dehydrogenase (ubiquinone-8 ), encoded by WP_089213545.1.
- H+ + NADPH + Ubiquinone-8 → NADP+ + Ubiquinol-8 in the cytosol. NADPH Quinone Reductase (Ubiquinone-8), encoded by WP_089206299.1 or WP_089209769.1.
- NAD+ + NADPH → NADH + NADP+ in the cytosol. NAD transhydrogenase (EC 1.6.1.3), encoded by WP_089207736.1.
- 5 H+ + 3 NADH + Nitrite → 2 H2O + 3 NAD+ + Ammonium in the cytosol. Nitrite Reductase (NADH) (EC 1.7.1.4), encoded by WP_089205493.1 and WP_089205720.1 and WP_089206397.1.
- H+ + NADPH + Ubiquinone → NADP+ + Ubiquinol in the cytosol. QRr, encoded by WP_089213490.1.
- Ubiquinol-8 [cytosol] + Tetrathionate [periplasm] → Ubiquinone-8 [cytosol] + 2 H+ [periplasm] + 2 Thiosulfate [periplasm]. Tetrathionate Dehydrogenase ubiquinone 8  periplasm, no gene assigned.
- H+ + NADPH + Oxidized thioredoxin → NADP+ + Reduced thioredoxin in the cytosol. Thioredoxin reductase (NADPH) (EC 1.8.1.9), encoded by WP_089208608.1 or WP_089209646.1 or WP_089209647.1 or WP_089211639.1 or WP_089212776.1.
- 2 H+ [cytosol] + 2 Ferricytochrome c [cytosol] + Ubiquinol [cytosol] → 2 H+ [extracellular space] + 2 Ferrocytochrome c C42H53FeN8O6S2 [cytosol] + Ubiquinone [cytosol]. CYO1a, encoded by WP_089205065.1 and WP_089205066.1 and WP_089205068.1.
- 0.5 O2 + 2 Ferrocytochrome c C42H53FeN8O6S2 → H2O + 2 Ferricytochrome c in the cytosol. CYO1b, encoded by WP_089205064.1 and WP_089205071.1 and WP_089205072.1 and WP_089210301.1.
- 2 H+ [cytosol] + Menaquinol 8 [cytosol] + 0.5 O2 [cytosol] → H2O [cytosol] + Menaquinone 8 [cytosol] + 2 H+ [periplasm]. Cytochrome oxidase bd (menaquinol-8: 2 protons) (periplasm), encoded by WP_089206428.1 and WP_089211630.1 and WP_089211631.1 and WP_089211668.1.
- L-Lactate + Menaquinone 8 → Menaquinol 8 + Pyruvate in the cytosol. L-Lactate dehydrogenase (menaquinone) (EC 1.1.2.3), encoded by WP_089207369.1 or (WP_089209753.1 and WP_089209754.1 and WP_089209785.1).
- H+ + Menaquinone 8 + NADH → Menaquinol 8 + NAD+ in the cytosol. NADH dehydrogenase (menaquinone-8 & 0 protons), encoded by WP_089207083.1.
- H+ + Menaquinone 8 + NADPH → Menaquinol 8 + NADP+ in the cytosol. NADPH Quinone Reductase (Menaquinone-8), encoded by WP_089207083.1.